A KEGG organism pathway
Organism: Aerococcus urinaeequi (Prokaryotes > Bacteria > Bacilli > Aerococcus)
The steps and any description are KEGG's general ones. This genome's genes are matched to them by orthology.

## Interactions and regulation (reference wiring, genes placed by orthology)
  Key: -> activation, -| inhibition, => induced expression, =| repressed expression, --- binding, -+- dissociation, ..> indirect effect, -/- lost interaction, ... state change.
  APT62_05950 [iscS]/APT62_06600 [iscS] -> APT62_06595 [thiI]

## Genes
  APT62_05950: cysteine desulfurase [K04487; EC 2.8.1.7]
  APT62_06600: aminotransferase V [K04487; EC 2.8.1.7]
  APT62_05940: tRNA(5-methylaminomethyl-2-thiouridylate)-methyltransferase [K00566; EC 2.8.1.13]
  APT62_06595: thiamine biosynthesis protein ThiI [K03151; EC 2.8.1.4]

The pathway described above: Sulfur relay system - Aerococcus urinaeequi
KEGG pathway aui04122
Class: Genetic Information Processing > Folding, sorting and degradation
